MELO3C011079 targets
Cucumis melo, PlantRegMap

Method: promoter scan with the factor's binding motif, no further support

Genes with the motif in their promoter (789):
MELO3C013623 MELO3C022604 MELO3C026631 MELO3C024151 MELO3C005383 MELO3C024187 MELO3C017091 MELO3C023547 MELO3C006173 MELO3C010803 MELO3C024130 MELO3C000583 MELO3C001672 MELO3C000084 MELO3C006094 MELO3C016993 MELO3C011078 MELO3C014484 MELO3C003543 MELO3C011610 MELO3C004472 MELO3C017056 MELO3C014264 MELO3C025521 MELO3C008055
MELO3C012140 MELO3C000102 MELO3C015453 MELO3C015568 MELO3C023033 MELO3C003702 MELO3C005834 MELO3C000779 MELO3C011792 MELO3C003026 MELO3C009486 MELO3C018560 MELO3C013686 MELO3C016995 MELO3C001952 MELO3C018135 MELO3C021775 MELO3C017712 MELO3C026262 MELO3C012479 MELO3C024029 MELO3C007433 MELO3C001395 MELO3C003676 MELO3C011448
MELO3C021483 MELO3C026221 MELO3C012061 MELO3C024718 MELO3C000841 MELO3C017202 MELO3C019809 MELO3C010234 MELO3C015817 MELO3C002077 MELO3C017180 MELO3C008320 MELO3C024968 MELO3C008167 MELO3C004032 MELO3C018936 MELO3C021417 MELO3C023155 MELO3C024456 MELO3C017593 MELO3C019814 MELO3C022468 MELO3C001593 MELO3C024772 MELO3C018837
MELO3C014137 MELO3C002657 MELO3C002828 MELO3C010462 MELO3C003478 MELO3C017089 MELO3C015516 MELO3C012868 MELO3C013357 MELO3C012561 MELO3C010891 MELO3C009682 MELO3C015298 MELO3C015632 MELO3C007190 MELO3C012909 MELO3C022237 MELO3C003146 MELO3C006318 MELO3C011302 MELO3C023049 MELO3C004148 MELO3C018043 MELO3C025381 MELO3C000398
MELO3C016917 MELO3C024340 MELO3C026761 MELO3C005757 MELO3C013569 MELO3C007151 MELO3C019060 MELO3C016501 MELO3C016716 MELO3C002455 MELO3C023434 MELO3C025023 MELO3C005595 MELO3C021589 MELO3C012087 MELO3C014774 MELO3C025375 MELO3C011057 MELO3C016916 MELO3C017377 MELO3C019502 MELO3C004866 MELO3C006672 MELO3C002498 MELO3C003279
MELO3C015433 MELO3C015306 MELO3C006398 MELO3C012484 MELO3C010522 MELO3C004215 MELO3C017211 MELO3C010245 MELO3C023015 MELO3C018749 MELO3C010707 MELO3C002658 MELO3C009176 MELO3C009761 MELO3C002230 MELO3C011723 MELO3C012418 MELO3C007155 MELO3C022609 MELO3C003496 MELO3C011768 MELO3C009562 MELO3C004227 MELO3C020976 MELO3C022529
MELO3C011868 MELO3C016767 MELO3C003818 MELO3C024344 MELO3C024337 MELO3C002084 MELO3C002355 MELO3C003300 MELO3C004654 MELO3C006107 MELO3C024526 MELO3C019313 MELO3C024565 MELO3C017671 MELO3C019909 MELO3C016200 MELO3C024963 MELO3C013940 MELO3C013278 MELO3C006524 MELO3C022441 MELO3C011028 MELO3C025786 MELO3C017595 MELO3C009479
MELO3C013523 MELO3C001143 MELO3C011742 MELO3C013064 MELO3C003849 MELO3C017430 MELO3C014522 MELO3C013832 MELO3C019367 MELO3C021391 MELO3C026536 MELO3C018399 MELO3C000918 MELO3C010851 MELO3C012881 MELO3C009996 MELO3C011021 MELO3C001353 MELO3C007838 MELO3C016856 MELO3C015567 MELO3C022881 MELO3C017224 MELO3C014860 MELO3C014964
MELO3C014750 MELO3C017278 MELO3C011058 MELO3C011250 MELO3C018369 MELO3C009200 MELO3C012832 MELO3C001623 MELO3C005053 MELO3C008351 MELO3C009180 MELO3C007594 MELO3C002882 MELO3C019940 MELO3C018606 MELO3C026217 MELO3C001944 MELO3C020601 MELO3C010593 MELO3C017264 MELO3C003155 MELO3C009232 MELO3C005785 MELO3C002817 MELO3C006456
MELO3C004065 MELO3C023871 MELO3C014618 MELO3C013916 MELO3C010266 MELO3C005707 MELO3C022095 MELO3C012543 MELO3C016880 MELO3C003452 MELO3C002159 MELO3C002091 MELO3C020733 MELO3C012066 MELO3C003578 MELO3C017694 MELO3C025909 MELO3C003626 MELO3C005277 MELO3C012411 MELO3C016707 MELO3C025505 MELO3C011579 MELO3C019115 MELO3C023398
MELO3C007837 MELO3C007713 MELO3C007712 MELO3C018450 MELO3C017598 MELO3C006477 MELO3C001970 MELO3C020007 MELO3C022099 MELO3C017483 MELO3C022026 MELO3C019240 MELO3C013370 MELO3C013721 MELO3C019277 MELO3C016383 MELO3C017812 MELO3C010225 MELO3C008416 MELO3C008577 MELO3C009923 MELO3C021392 MELO3C004219 MELO3C006421 MELO3C017946
MELO3C006991 MELO3C008719 MELO3C021171 MELO3C009161 MELO3C004474 MELO3C010425 MELO3C000129 MELO3C017169 MELO3C018025 MELO3C019776 MELO3C016915 MELO3C021534 MELO3C021364 MELO3C012493 MELO3C023201 MELO3C008839 MELO3C023776 MELO3C026931 MELO3C005312 MELO3C018314 MELO3C002352 MELO3C015593 MELO3C011401 MELO3C002713 MELO3C019832
MELO3C020982 MELO3C012295 MELO3C017539 MELO3C019005 MELO3C014213 MELO3C024551 MELO3C017136 MELO3C014265 MELO3C024282 MELO3C006798 MELO3C009219 MELO3C014534 MELO3C025209 MELO3C016800 MELO3C023058 MELO3C024992 MELO3C002624 MELO3C013870 MELO3C025137 MELO3C012088 MELO3C008535 MELO3C004113 MELO3C014702 MELO3C020790 MELO3C018869
MELO3C007428 MELO3C019265 MELO3C007123 MELO3C013803 MELO3C002909 MELO3C014707 MELO3C021871 MELO3C023606 MELO3C023397 MELO3C018102 MELO3C015514 MELO3C022530 MELO3C005740 MELO3C017042 MELO3C006827 MELO3C023993 MELO3C011504 MELO3C022765 MELO3C019357 MELO3C002131 MELO3C019315 MELO3C005961 MELO3C021716 MELO3C007007 MELO3C020595
MELO3C009598 MELO3C015449 MELO3C011984 MELO3C014266 MELO3C026804 MELO3C002932 MELO3C007773 MELO3C003833 MELO3C007227 MELO3C015444 MELO3C007509 MELO3C009201 MELO3C011202 MELO3C011481 MELO3C005190 MELO3C005793 MELO3C012171 MELO3C017316 MELO3C020013 MELO3C018583 MELO3C002718 MELO3C003302 MELO3C026075 MELO3C015256 MELO3C022363
MELO3C010643 MELO3C005881 MELO3C025754 MELO3C007620 MELO3C001606 MELO3C005749 MELO3C008767 MELO3C023667 MELO3C020719 MELO3C002763 MELO3C019429 MELO3C027327 MELO3C014145 MELO3C004165 MELO3C001842 MELO3C023878 MELO3C017735 MELO3C019688 MELO3C023486 MELO3C012423 MELO3C015805 MELO3C018045 MELO3C003677 MELO3C016201 MELO3C003583
MELO3C006755 MELO3C005650 MELO3C013687 MELO3C002581 MELO3C017192 MELO3C001828 MELO3C013007 MELO3C006426 MELO3C008095 MELO3C003008 MELO3C013353 MELO3C021397 MELO3C022519 MELO3C008478 MELO3C012201 MELO3C005282 MELO3C010223 MELO3C010352 MELO3C010324 MELO3C009288 MELO3C009489 MELO3C025418 MELO3C017545 MELO3C012933 MELO3C001470
MELO3C009702 MELO3C011059 MELO3C024184 MELO3C003572 MELO3C022838 MELO3C017590 MELO3C014165 MELO3C012433 MELO3C004566 MELO3C006200 MELO3C017998 MELO3C023075 MELO3C015535 MELO3C011421 MELO3C024024 MELO3C024428 MELO3C018023 MELO3C012301 MELO3C009946 MELO3C007393 MELO3C013614 MELO3C006191 MELO3C023258 MELO3C019740 MELO3C019004
MELO3C024388 MELO3C021562 MELO3C023605 MELO3C026386 MELO3C024240 MELO3C017147 MELO3C024089 MELO3C023966 MELO3C016873 MELO3C018442 MELO3C005914 MELO3C021557 MELO3C002482 MELO3C026478 MELO3C002673 MELO3C014639 MELO3C022041 MELO3C006387 MELO3C016763 MELO3C000548 MELO3C013931 MELO3C006305 MELO3C019971 MELO3C007855 MELO3C010490
MELO3C020850 MELO3C014425 MELO3C018498 MELO3C025884 MELO3C020814 MELO3C006591 MELO3C010307 MELO3C016399 MELO3C017320 MELO3C012293 MELO3C023600 MELO3C017824 MELO3C009533 MELO3C022398 MELO3C010209 MELO3C006845 MELO3C020706 MELO3C009522 MELO3C017467 MELO3C003686 MELO3C018710 MELO3C015739 MELO3C023195 MELO3C003119 MELO3C001748
MELO3C005632 MELO3C010139 MELO3C016657 MELO3C026393 MELO3C012633 MELO3C012571 MELO3C018293 MELO3C025305 MELO3C021918 MELO3C025913 MELO3C004796 MELO3C003946 MELO3C019960 MELO3C012131 MELO3C013535 MELO3C007341 MELO3C026526 MELO3C023999 MELO3C008405 MELO3C002276 MELO3C020361 MELO3C012146 MELO3C022107 MELO3C025397 MELO3C023454
MELO3C007652 MELO3C003424 MELO3C002863 MELO3C010196 MELO3C015171 MELO3C004625 MELO3C015991 MELO3C017677 MELO3C014174 MELO3C013065 MELO3C025599 MELO3C005520 MELO3C015038 MELO3C018950 MELO3C013688 MELO3C000782 MELO3C018382 MELO3C014052 MELO3C001682 MELO3C025061 MELO3C026559 MELO3C007780 MELO3C000692 MELO3C012145 MELO3C013034
MELO3C021051 MELO3C014457 MELO3C025866 MELO3C005725 MELO3C010693 MELO3C005174 MELO3C010334 MELO3C002130 MELO3C009399 MELO3C021069 MELO3C004455 MELO3C015412 MELO3C018474 MELO3C015561 MELO3C014706 MELO3C017597 MELO3C021474 MELO3C003241 MELO3C026344 MELO3C007482 MELO3C015230 MELO3C011397 MELO3C003086 MELO3C007944 MELO3C025771
MELO3C010491 MELO3C016286 MELO3C003488 MELO3C021399 MELO3C009681 MELO3C012331 MELO3C012216 MELO3C026210 MELO3C024514 MELO3C019525 MELO3C006703 MELO3C023289 MELO3C018877 MELO3C025144 MELO3C011904 MELO3C017353 MELO3C006445 MELO3C021058 MELO3C007914 MELO3C012618 MELO3C023237 MELO3C017654 MELO3C010694 MELO3C023598 MELO3C025516
MELO3C009986 MELO3C017551 MELO3C022922 MELO3C001302 MELO3C011092 MELO3C026822 MELO3C026933 MELO3C015936 MELO3C009630 MELO3C022343 MELO3C010222 MELO3C026200 MELO3C012380 MELO3C015439 MELO3C008151 MELO3C010051 MELO3C005816 MELO3C018462 MELO3C010126 MELO3C013859 MELO3C002689 MELO3C026222 MELO3C024490 MELO3C025202 MELO3C020492
MELO3C013171 MELO3C024920 MELO3C002404 MELO3C021350 MELO3C013368 MELO3C014005 MELO3C009309 MELO3C014753 MELO3C026644 MELO3C013011 MELO3C009518 MELO3C018136 MELO3C002560 MELO3C008067 MELO3C011588 MELO3C002178 MELO3C003239 MELO3C004079 MELO3C013684 MELO3C012944 MELO3C026113 MELO3C003255 MELO3C011320 MELO3C016041 MELO3C007431
MELO3C005176 MELO3C016832 MELO3C015347 MELO3C005796 MELO3C025410 MELO3C013538 MELO3C022510 MELO3C011074 MELO3C009314 MELO3C019082 MELO3C011356 MELO3C007938 MELO3C020432 MELO3C026632 MELO3C013746 MELO3C002622 MELO3C027227 MELO3C023720 MELO3C021923 MELO3C001437 MELO3C017226 MELO3C004832 MELO3C001754 MELO3C020634 MELO3C004149
MELO3C005262 MELO3C004394 MELO3C018807 MELO3C021909 MELO3C024975 MELO3C013941 MELO3C012188 MELO3C005059 MELO3C010802 MELO3C011913 MELO3C013913 MELO3C003780 MELO3C009257 MELO3C000309 MELO3C020191 MELO3C011111 MELO3C008422 MELO3C026063 MELO3C013835 MELO3C015614 MELO3C012776 MELO3C000915 MELO3C007408 MELO3C022260 MELO3C021068
MELO3C021665 MELO3C007729 MELO3C015830 MELO3C023407 MELO3C004130 MELO3C026685 MELO3C020637 MELO3C007807 MELO3C003254 MELO3C015028 MELO3C008383 MELO3C009939 MELO3C014559 MELO3C006951 MELO3C024550 MELO3C010216 MELO3C021390 MELO3C019587 MELO3C016146 MELO3C010543 MELO3C006468 MELO3C002629 MELO3C007468 MELO3C003547 MELO3C009000
MELO3C007091 MELO3C020718 MELO3C023181 MELO3C005403 MELO3C022356 MELO3C016963 MELO3C004863 MELO3C002030 MELO3C024400 MELO3C001321 MELO3C017207 MELO3C023384 MELO3C010884 MELO3C019890 MELO3C016134 MELO3C014272 MELO3C018618 MELO3C003482 MELO3C010663 MELO3C014183 MELO3C013373 MELO3C003928 MELO3C003964 MELO3C010271 MELO3C015628
MELO3C003755 MELO3C024847 MELO3C003801 MELO3C021332 MELO3C017158 MELO3C009087 MELO3C012818 MELO3C007967 MELO3C022494 MELO3C023823 MELO3C012090 MELO3C002000 MELO3C004036 MELO3C017935 MELO3C017313 MELO3C012115 MELO3C008384 MELO3C016313 MELO3C011556 MELO3C015404 MELO3C013559 MELO3C015948 MELO3C009168 MELO3C020479 MELO3C001541
MELO3C011336 MELO3C000365 MELO3C006291 MELO3C011874 MELO3C020563 MELO3C015348 MELO3C009893 MELO3C010420 MELO3C014821 MELO3C006002 MELO3C003823 MELO3C008069 MELO3C007206 MELO3C008168
